Organism: Gossypium raimondii
Source: PlantGSEA

Genes (1):
Gorai.013G104200

Gene set: MIRBASE_MIR399
Predicted targets of miR399
